A KEGG organism pathway
Organism: Ferruginibacter lapsinanis (Prokaryotes > Bacteria > Bacteroidota > Ferruginibacter)
Projected from a reference pathway through KEGG orthologs, so not all of it need apply to this organism.
Only part of this genome's gene assignments is listed here.

## Reactions
* L-Methionine => S-Adenosyl-L-methionine. Orthophosphate + Diphosphate + S-Adenosyl-L-methionine <=> ATP + L-Methionine + H2O (R00177, EC 2.5.1.6). Catalysed by S-adenosylmethionine synthetase: metK (LK994_11560).
* cis-beta-D-Glucosyl-2-hydroxycinnamate => cis-2-Hydroxycinnamate. cis-beta-D-Glucosyl-2-hydroxycinnamate + H2O <=> cis-2-Hydroxycinnamate + D-Glucose (R04998, EC 3.2.1.21). Catalysed by beta-glucosidase: bglX (LK994_09290); beta-glucosidase: LK994_11670.

Name of this pathway: Biosynthesis of various plant secondary metabolites - Ferruginibacter lapsinanis
KEGG pathway flp00999
Class: Metabolism > Biosynthesis of other secondary metabolites
